Polycomb repressive complex - Cutaneotrichosporon cavernicola
KEGG pathway ccac03083
Organism: Cutaneotrichosporon cavernicola (Eukaryotes > Fungi > Basidiomycetes > Tremellomycetes)
Derived from the reference map by orthology, which does not show that the pathway is active here.
Class: Genetic Information Processing > Chromosome

## Genes
* HAT2 (CcaHIS019_0111740): uncharacterized protein [K10752]
* JHD1 (CcaHIS019_0502920): uncharacterized protein [K10276; EC 1.14.11.27]
* sconC (CcaHIS019_0411790): uncharacterized protein [K03094]
* UBP15 (CcaHIS019_0602520): uncharacterized protein [K11838; EC 3.4.19.12]
* CKB1 (CcaHIS019_0110360): uncharacterized protein [K03115]
* CKB2 (CcaHIS019_0307780): uncharacterized protein [K03115]
* CcaverHIS019_0506380 (CcaHIS019_0506380): uncharacterized protein [K11805]
* IPI1 (CcaHIS019_0206750): uncharacterized protein [K14827]
* SWD3 (CcaHIS019_0303560): uncharacterized protein [K14963]
* CcaverHIS019_0604030 (CcaHIS019_0604030): uncharacterized protein [K06067; EC 3.5.1.98]
* RPD3 (CcaHIS019_0201420): uncharacterized protein [K06067; EC 3.5.1.98]
* CcaverHIS019_0509140 (CcaHIS019_0509140): uncharacterized protein [K06067; EC 3.5.1.98]
